Protein lipoylation via exogenous pathway in Fusarium coffeatum

Class: Protein modification. Proteins placed by automatic annotation (unreviewed entries).

Other members. Genes: FIESC28_03841 (A0A366S3Z3)
